4 hydroxyphenylacetate catabolism in Acidihalobacter prosperus DSM 5130
Subsystem of EMBL GEMs Acidihalobacter prosperus DSM 5130, a genome-scale metabolic model of Acidihalobacter prosperus DSM 5130. It holds 5 reactions and 1 gene.
The model file names no subsystems; reactions are grouped by the subsystem or pathway that their identifiers have in BiGG, VMH, KEGG or MetaCyc, so a group may be only a fragment of its pathway.

- Flavin adenine dinucleotide reduced + O2 + 4-Hydroxyphenylacetate -> Flavin adenine dinucleotide oxidized + H2O + 3-4-Dihydroxyphenylacetate in the cytosol. 4 hydroxyphenylacetate 3 monooxygenase FADH2 (EC 1.14.14.9), no gene assigned.
- O2 + 3-4-Dihydroxyphenylacetate -> H+ + 2-Hydroxy-5-carboxymethylmuconate-Semialdehyde in the cytosol. 3 4 dihydroxyphenylacetate 2 3 dioxygenase (EC 1.13.11.15), no gene assigned.
- H+ + 5-Carboxy-2-oxohept-3-enedioate -> CO2 + 2-Hydroxyhepta-2-4-dienedioate in the cytosol. 5 carboxy 2 oxohept 3 enedioate decarboxylation, encoded by WP_038087411.1.
- H2O + 2-Hydroxyhepta-2-4-dienedioate -> 4-Hydroxy-2-ketopimelate in the cytosol. 2hh24dd hydratase, no gene assigned.
- 4-Hydroxy-2-ketopimelate -> Pyruvate + Succinic semialdehyde in the cytosol. 4h2kpi Lyase (EC 4.1.2.52), no gene assigned.